Sulfitobacter sp. SK025
=======================

Carbohydrate-active enzymes of this genome, by CAZy family (locus or protein name [GenBank protein]).
Taxonomy ID: 1389011
Lineage: cellular organisms; Bacteria; Pseudomonadati; Pseudomonadota; Alphaproteobacteria; Rhodobacterales; Roseobacteraceae; Sulfitobacter; unclassified Sulfitobacter
Glycoside Hydrolases (GH) in 23 proteins; GlycosylTransferases (GT) in 39 proteins; Carbohydrate Esterases (CE) in 3 proteins; Carbohydrate-Binding Modules (CBM) in 3 proteins

GH3
  C1J04_10685 [AXI51354.1]
GH13
  C1J04_07245 [AXI50718.1]
GH23
  C1J04_18075 [AXI52877.1]
  C1J04_18375 [AXI52943.1]
  C1J04_08125 [AXI50880.1]
  C1J04_09410 [AXI51115.1]
  C1J04_18400 [AXI52998.1]
  C1J04_18095 [AXI52914.1]
  C1J04_11960 [AXI51590.1]
  C1J04_04415 [AXI50202.1]
  C1J04_02985 [AXI49935.1]
GH25
  C1J04_05745 [AXI50440.1]
GH36
  C1J04_06155 [AXI50515.1]
GH42
  C1J04_06185 [AXI50521.1]
GH102
  C1J04_01815 [AXI52160.1]
GH103
  C1J04_07715 [AXI50807.1]
  C1J04_06400 [AXI50561.1]
  C1J04_01185 [AXI49611.1]
GH108
  C1J04_11030 [AXI51412.1]
GH186
  C1J04_05200 [AXI52198.1]
GHnc
  C1J04_16845 [AXI52650.1]
  C1J04_08270 [AXI50908.1]
  C1J04_00610 (fragment) [AXI49501.1]
GT1
  C1J04_04965 [AXI50302.1]
  C1J04_04985 [AXI50305.1]
GT2
  C1J04_14820 [AXI52125.1]
  C1J04_12615 [AXI51711.1]
  C1J04_11830 [AXI51565.1]
  C1J04_05195 [AXI50342.1]
  C1J04_02215 [AXI49802.1]
  C1J04_02155 [AXI49790.1]
  C1J04_01580 [AXI49683.1]
GT2+GTnc
  C1J04_02230 [AXI49805.1]
GT4
  C1J04_11445 [AXI51492.1]
  C1J04_14830 [AXI52127.1]
  C1J04_17300 [AXI52737.1]
  C1J04_04975 (fragment) [AXI52193.1]
  C1J04_02375 [AXI49825.1]
  C1J04_04980 [AXI50304.1]
GT14
  C1J04_02790 [AXI49900.1]
  C1J04_01335 [AXI49641.1]
GT19
  C1J04_09500 (LpxB) [AXI51132.1]
GT25
  C1J04_17315 (fragment) [AXI52740.1]
  C1J04_17305 [AXI52738.1]
  C1J04_00540 [AXI49488.1]
GT28
  C1J04_11690 [AXI51538.1]
GT30
  C1J04_11440 [AXI51491.1]
  C1J04_00745 [AXI49527.1]
GT32
  C1J04_06420 [AXI50564.1]
GT51
  C1J04_09155 [AXI51067.1]
  C1J04_02325 [AXI49815.1]
  C1J04_02825 [AXI49906.1]
GT81
  C1J04_07250 [AXI50719.1]
GT107+GT107
  C1J04_12365 [AXI51664.1]
GT119
  C1J04_03485 [AXI50025.1]
  C1J04_11695 (FtsW) [AXI51539.1]
GTnc
  C1J04_06415 [AXI52211.1]
  C1J04_14815 [AXI52124.1]
  C1J04_06425 [AXI50565.1]
  C1J04_01340 [AXI49642.1]
  C1J04_01345 [AXI49643.1]
CE4
  C1J04_00340 [AXI49451.1]
CE9
  C1J04_03790 (NagA) [AXI50082.1]
CE11
  C1J04_11640 [AXI52265.1]
CBM50
  C1J04_07605 [AXI50786.1]
  C1J04_06505 [AXI50579.1]
CBM50+CBM50
  C1J04_11160 [AXI51437.1]